Pathway: Biosynthesis of enediyne antibiotics - Kitasatospora albolonga
KEGG pathway kab01059
Organism: Kitasatospora albolonga (Prokaryotes > Bacteria > Actinomycetota > Kitasatospora)
The steps and any description are KEGG's general ones. This genome's genes are matched to them by orthology.
Class: Metabolism > Metabolism of terpenoids and polyketides

Enediyne natural products are potent antitumor antibiotics produced by a variety of Actinomycetes. Enediyne has a unique structure consisting of three building blocks: aromatic, sugar and enediyne core. The enediyne core contains two acetylenic groups conjugated to a double bond in a 9- or 10-membered ring, and it is synthesized by an iterative type I polyketide synthase and other tailoring proteins. The 10-membered enediyne such as calicheamicin also contains an allylic trisulfide group, which acts as a trigger for diradical formation. This diagram shows the biosynthesis of C-1027, maduropeptin, neocarzinostatin, kedarcidin and calicheamicin. Some aromatic moieties are synthesized via iterative type I polyketide synthases, and others are derived from chorismate and aromatic amino acids such as tyrosine and azatyrosine. Finally, the aromatic and sugar building blocks are attached to the enediyne core by acyltransferases, condensation enzymes and glucosyltransferases.

Reactions:
* 2-Hydroxy-5-methyl-1-naphthoate => 2,7-Dihydroxy-5-methyl-1-naphthoate. 2-Hydroxy-5-methyl-1-naphthoate + 2 Reduced ferredoxin + 2 H+ + Oxygen <=> 2,7-Dihydroxy-5-methyl-1-naphthoate + 2 Oxidized ferredoxin + H2O (R10796, EC 1.14.15.31). Catalysed by 2-hydroxy-5-methyl-1-naphthoate 7-hydroxylase: B7C62_00645, B7C62_20460, B7C62_32065.
* NDP-2-amino-4-oxo-2,6-dideoxy-D-galactose <=> NDP-2-amino-2,6-dideoxy-D-galactose (R11433). Catalysed by NDP-hexose 4-ketoreductase: B7C62_24695, B7C62_31120.

Other genes on the map:
* B7C62_01125: epoxide hydrolase [K21159]
* B7C62_31040: epoxide hydrolase [K21159]
